Pyrimidine biosynthesis in Jannaschia CCS1

Genome GCF_000013565.1 (Alphaproteobacteria); 10 of 10 orthologous groups present.

- PyrB, Asparta (COG0540; Hte carbamoyltransferase, catalytic subunit): JANN_RS19770 (WP_011457016.1, 314 aa)
- PyrC, Dihydroorotase (COG0418; EC 3.5.2.3): JANN_RS08830 (WP_011454864.1, 347 aa)
  (S)-dihydroorotate + H2O = N-carbamoyl-L-aspartate + H(+)
- AllB, Dihydroorotase (COG0044; EC 3.5.2.3): JANN_RS07540 (WP_011454612.1, 460 aa), JANN_RS13710 (WP_011455826.1, 487 aa), JANN_RS19785 (WP_011457019.1, 422 aa), JANN_RS20965 (WP_011457241.1, 462 aa)
  (S)-dihydroorotate + H2O = N-carbamoyl-L-aspartate + H(+)
- PyrD, Dihydroorotate dehydrogenase (COG0167; EC 1.3.5.2): JANN_RS13745 (WP_011455833.1, 434 aa), JANN_RS15015 (WP_011456084.1, 348 aa)
  (S)-dihydroorotate + a quinone = orotate + a quinol
- PyrE, Orotate phosphoribosyltransferase (COG0461; EC 2.4.2.10): JANN_RS08825 (WP_011454863.1, 228 aa)
  orotidine 5'-phosphate + diphosphate = orotate + 5-phospho-alpha-D-ribose 1-diphosphate
- PyrF, Orotidine-5'-phosphate decarboxylase (COG0284; EC 4.1.1.23): JANN_RS20245 (WP_011457103.1, 229 aa)
  orotidine 5'-phosphate + H(+) = UMP + CO2
- Adk, Adenylate kinase (COG0563; EC 2.7.4.3): JANN_RS00420 (WP_011453210.1, 167 aa), JANN_RS03110 (WP_011453738.1, 191 aa)
  AMP + ATP = 2 ADP
- PyrH, Uridylate kinase (COG0528; EC 2.7.4.22): JANN_RS12450 (WP_011455581.1, 249 aa)
  UMP + ATP = UDP + ADP
- Ndk, Nucleoside diphosphate kinase (COG0105; EC 2.7.4.6): JANN_RS09240 (WP_011454944.1, 140 aa)
  (1) a ribonucleoside 5'-diphosphate + ATP = a ribonucleoside 5'-triphosphate + ADP. (2) a 2'-deoxyribonucleoside 5'-diphosphate + ATP = a 2'-deoxyribonucleoside 5'-triphosphate + ADP
- PyrG, CTP synthase (UTP-ammonia lyase) (COG0504; EC 6.3.4.2): JANN_RS16120 (WP_011456302.1, 547 aa)
  UTP + L-glutamine + ATP + H2O = CTP + L-glutamate + ADP + phosphate + 2 H(+)
